Photosynthesis > photophosphorylation > photosystem II > repair and reassembly cycle > protease (FtsH2/8)
Chenopodium quinoa, MapMan bin assignment (MapMan store resource 546)

Identifier: 1.1.1.4.2
Parent bin: Photosynthesis > photophosphorylation > photosystem II > repair and reassembly cycle

Genes assigned to this bin (3):
- aur62004729-ra
- aur62024043-ra
- aur62037524-ra
